Cell cycle organisation > DNA replication > preinitiation > origin recognition complex > component ORC1
Selaginella moellendorffii, MapMan bin assignment (PLAZA 5.0)

Identifier: 13.2.1.1.1
Parent bin: Cell cycle organisation > DNA replication > preinitiation > origin recognition complex

Genes assigned to this bin (1):
- SMO145G0037
